Pathway: Riboflavin metabolism - Plasmodium reichenowi
KEGG pathway prei00740
Organism: Plasmodium reichenowi (Eukaryotes > Protists > Alveolates > Apicomplexans)
The steps and any description are KEGG's general ones. This genome's genes are matched to them by orthology.
Class: Metabolism > Metabolism of cofactors and vitamins

[Reactions]
* FMN => FAD. ATP + FMN <=> Diphosphate + FAD (R00161, EC 2.7.7.2). Catalysed by FAD synthetase: PRSY57_1014400.
* FMN => Riboflavin. FMN + H2O <=> Riboflavin + Orthophosphate (R00548, EC 3.1.3.2). Catalysed by tartrate-resistant acid phosphatase type 5: PRSY57_0916000.
* Prenol => Dimethylallyl phosphate. Prenol + ATP <=> Dimethylallyl phosphate + ADP (R12897, EC 2.7.1.-). Catalysed by hydroxyethylthiazole kinase: PRSY57_1238800.
